Type II secretion/Type IV pili in Thalassotalea crassostreae LPB0090

Genome GCF_001831495.1 (Gammaproteobacteria); 20 of 27 orthologous groups present.

- FimT, Type IV pilus assembly protein FimT or FimU (COG4970): LT090_RS11780 (WP_068545774.1, 201 aa), LT090_RS11805 (WP_068545767.1, 185 aa)
- GspC, Type II secretion system/type IV pili GspC/PulC/PilP protein, contains PDZ domain (COG3031): LT090_RS00485 (WP_068546228.1, 313 aa)
- GspD, Type II/type III secretion systems/type IV pilus secretin GspD/PulD/PilQ/YscC/InvG/EscC/HrcC,GspD/ SctC family (COG1450): LT090_RS00490 (WP_226996552.1, 692 aa), LT090_RS02350 (WP_068544964.1, 561 aa)
- GspE, Type II secretion system/type IV pilus assembly ATPase GspE/PulE/PilB (COG2804): LT090_RS00495 (WP_068546295.1, 489 aa), LT090_RS02365 (WP_068544961.1, 570 aa), LT090_RS02835 (WP_068544842.1, 565 aa)
- GspF, Type II secretion system/type IV pilus membrane platform protein GspF/PulF/PilC (COG1459): LT090_RS00500 (WP_068546227.1, 404 aa), LT090_RS02370 (WP_068544960.1, 410 aa), LT090_RS02830 (WP_082897042.1, 417 aa), LT090_RS07215 (WP_070795908.1, 279 aa)
- GspL, Type II secretion system/type IV pilus alignment protein GspL/PulL/PilM (COG4972): LT090_RS00955 (WP_068547236.1, 359 aa), LT090_RS02330 (WP_068544968.1, 302 aa)
- GspM, Type II secretion system/type IV pilus alignment protein GspM/PulM/PilN (COG3166): LT090_RS00960 (WP_068547235.1, 194 aa)
- GspN, Type II secretion system protein GspN/PulN (COG6001): LT090_RS00540 (WP_068546219.1, 252 aa)
- GspO, Type II secretion system/type IV prepilin peptidase GspO/PulO/PilD (COG1989): LT090_RS02825 (WP_068544844.1, 297 aa)
- GspO, Type II secretion system/type IV prepilin peptidase GspO/PulO/PilD (COG2165): LT090_RS00505 (WP_068546226.1, 154 aa), LT090_RS00510 (WP_068546225.1, 195 aa), LT090_RS02400 (WP_068544954.1, 186 aa), LT090_RS02405 (WP_068544953.1, 280 aa), LT090_RS07415 (WP_068545297.1, 167 aa), LT090_RS17230 (WP_068544957.1, 154 aa), LT090_RS17235 (WP_068544955.1, 165 aa), LT090_RS17240 (WP_269466066.1, 129 aa)
- ComE, Type II secretion system/DNA uptake membrane channel ComE/HofQ (COG4796): LT090_RS00975 (WP_068547232.1, 689 aa)
- PulJ, Type II secretion system protein PulJ/XcpW (COG4795): LT090_RS00520 (WP_068546223.1, 209 aa), LT090_RS11775 (WP_068545775.1, 262 aa)
- PilO, Type II secretion system/type IV pilus alignment protein PilO (COG3167): LT090_RS00965 (WP_068547234.1, 198 aa)
- FimV, Type IV pilus assembly protein FimV (COG3170): LT090_RS12425 (WP_068545656.1, 726 aa)
- PilA, Type IV pilus major pilin PilA (COG4969): LT090_RS07220 (WP_068545263.1, 158 aa)
- PilE, Type IV pilus minor pilin/pseudopilin PilE (COG4968): LT090_RS11760 (WP_068545780.1, 140 aa), LT090_RS11800 (WP_068545768.1, 144 aa)
- PilF, Type IV pilus assembly pilotin PilF, contains TPR repeats (COG3063): LT090_RS03720 (WP_157726615.1, 438 aa), LT090_RS04210 (WP_226996523.1, 727 aa), LT090_RS05470 (WP_068546480.1, 601 aa), LT090_RS06555 (WP_068545139.1, 699 aa), LT090_RS08440 (WP_068546354.1, 387 aa), LT090_RS14215 (WP_068545822.1, 762 aa), LT090_RS15275 (WP_068544409.1, 913 aa), LT090_RS15480 (WP_068544444.1, 663 aa)
- PilT, Type IV pilus retraction ATPase PilT/PilU (COG2805): LT090_RS04685 (WP_068546767.1, 347 aa)
- PilV, Type IV pilus minor pilin/pseudopilin PilV (COG4967): LT090_RS11765 (WP_068545779.1, 689 aa), LT090_RS11785 (WP_068545773.1, 169 aa)
- PilX, Type IV pilus assembly protein PilX (COG4726): LT090_RS11770 (WP_068545777.1, 406 aa)
Not found in this genome: EpsS (COG6003), GspS (COG6002), PilJ (COG6004), PilW (COG4966), PilY1 (COG3419), PilX2 (COG6006), PilY2 (COG6005)
